Urea degradation in Camphora micrantha

Class: Nitrogen metabolism. Proteins placed by automatic annotation (unreviewed entries).

Other members. Genes: CKAN_00879300 (A0A3S3MAV3), CKAN_00879800 (A0A3S4NQ97)
